N-acetylneuraminate metabolism in Lepisosteus oculatus

Class: Amino-sugar metabolism. Proteins placed by automatic annotation (unreviewed entries).

Member: N-acylneuraminate cytidylyltransferase (EC 2.7.7.43). Genes: ENSLOCG00000015374.1 (W5NE59)
  an N-acylneuraminate + CTP = a CMP-N-acyl-beta-neuraminate + diphosphate [RHEA:11344]
Member: CMP-N-acetylneuraminate monooxygenase (EC 1.14.18.2). Genes: ENSLOCG00000005814.1 (W5MF68)
  CMP-N-acetyl-beta-neuraminate + 2 Fe(II)-[cytochrome b5] + O2 + 2 H(+) = CMP-N-glycoloyl-beta-neuraminate + 2 Fe(III)-[cytochrome b5] + H2O [RHEA:16145]
